Pathway: Tryptophan metabolism - Maribacter hydrothermalis
KEGG pathway mart00380
Organism: Maribacter hydrothermalis (Prokaryotes > Bacteria > Bacteroidota > Maribacter)
Projected from a reference pathway through KEGG orthologs, so not all of it need apply to this organism.
Class: Metabolism > Amino acid metabolism

[Tryptophan metabolism, tryptophan => kynurenine => 2-aminomuconate (module M00038, partly present)]
Step 1: L-Tryptophan => L-Formylkynurenine. L-Tryptophan + Oxygen <=> L-Formylkynurenine (R00678, EC 1.13.11.11). Catalysed by tryptophan 2,3-dioxygenase: BTR34_07170.
Step 2: L-Formylkynurenine => L-Kynurenine. Reaction R01959. No gene is listed for this step.
Step 3: L-Kynurenine => 3-Hydroxy-L-kynurenine. L-Kynurenine + Oxygen + NADPH + H+ <=> 3-Hydroxy-L-kynurenine + NADP+ + H2O (R01960, EC 1.14.13.9). Catalysed by kynurenine 3-monooxygenase: BTR34_03700.
Step 4: 3-Hydroxy-L-kynurenine => 3-Hydroxyanthranilate. 3-Hydroxy-L-kynurenine + H2O <=> 3-Hydroxyanthranilate + L-Alanine (R02668, EC 3.7.1.3). Catalysed by kynureninase: BTR34_03755.
Step 5: 3-Hydroxyanthranilate => 2-Amino-3-carboxymuconate semialdehyde. 3-Hydroxyanthranilate + Oxygen <=> 2-Amino-3-carboxymuconate semialdehyde (R02665, EC 1.13.11.6). Catalysed by 3-hydroxyanthranilate 3,4-dioxygenase: BTR34_07375.
Step 6: 2-Amino-3-carboxymuconate semialdehyde => 2-Aminomuconate semialdehyde. Reaction R04323. No gene is listed for this step.
Step 7: 2-Aminomuconate semialdehyde => 2-Aminomuconate. Reaction R03889. No gene is listed for this step.

[Further reactions]
5-Hydroxy-L-tryptophan => Serotonin. 5-Hydroxy-L-tryptophan <=> Serotonin + CO2 (R02701, EC 4.1.1.28). Catalysed by aromatic-L-amino-acid/L-tryptophan decarboxylase: BTR34_05280.
L-Tryptophan => Tryptamine. L-Tryptophan <=> Tryptamine + CO2 (R00685, EC 4.1.1.105, 4.1.1.28). Catalysed by aromatic-L-amino-acid/L-tryptophan decarboxylase: BTR34_05280.
3-Hydroxyanthranilate => Cinnavalininate. 2 3-Hydroxyanthranilate + 4 Oxygen <=> Cinnavalininate + 2 Superoxide + 2 Hydrogen peroxide + 2 H+ (R02670, EC 1.11.1.21, 1.11.1.6). Catalysed by catalase: katE (BTR34_17510); catalase-peroxidase: BTR34_08305.
(Indol-3-yl)acetamide => Indole-3-acetate. (Indol-3-yl)acetamide + H2O <=> Indole-3-acetate + Ammonia (R03096, EC 3.5.1.4). Catalysed by amidase: BTR34_03055.
3-Indoleacetonitrile => Indole-3-acetate. 3-Indoleacetonitrile + 2 H2O <=> Indole-3-acetate + Ammonia (R03093, EC 3.5.5.1). Catalysed by nitrilase: BTR34_17240, BTR34_00830.
L-Formylkynurenine => Formylanthranilate. L-Formylkynurenine + H2O <=> Formylanthranilate + L-Alanine (R03936, EC 3.7.1.3). Catalysed by kynureninase: BTR34_03755.
L-Kynurenine => Anthranilate. L-Kynurenine + H2O <=> Anthranilate + L-Alanine (R00987, EC 3.7.1.3). Catalysed by kynureninase: BTR34_03755.
2-Oxoadipate => Glutaryl-CoA. 2-Oxoadipate + CoA + NAD+ <=> Glutaryl-CoA + CO2 + NADH + H+ (R01933, EC 1.2.1.-). Catalysed by dihydrolipoyl dehydrogenase: BTR34_02760, BTR34_15595; 2-oxoglutarate dehydrogenase E2 component (dihydrolipoamide succinyltransferase): BTR34_10830, BTR34_03110.
Glutaryl-CoA => Crotonoyl-CoA. Glutaryl-CoA + Electron-transferring flavoprotein <=> Crotonoyl-CoA + Reduced electron-transferring flavoprotein + CO2 (R02488, EC 1.3.8.6). Catalysed by glutaryl-CoA dehydrogenase: BTR34_10475.
Acetoacetyl-CoA => Acetyl-CoA. 2 Acetyl-CoA <=> CoA + Acetoacetyl-CoA (R00238, EC 2.3.1.9). Catalysed by acetyl-CoA C-acetyltransferase: BTR34_02440.
5-Hydroxykynurenine => 5-Hydroxykynurenamine. 5-Hydroxykynurenamine + CO2 <=> 5-Hydroxykynurenine (R04909, EC 4.1.1.28). Catalysed by aromatic-L-amino-acid/L-tryptophan decarboxylase: BTR34_05280.
